N(7)-methylguanine-tRNA biosynthesis in Paracoccus limosus

Class: tRNA modification. Proteins placed by automatic annotation (unreviewed entries).

Member: tRNA (guanine(46)-N(7))-methyltransferase (EC 2.1.1.33). Genes: trmB (GL279_08380, A0A844H4W9)
  guanosine(46) in tRNA + S-adenosyl-L-methionine = N(7)-methylguanosine(46) in tRNA + S-adenosyl-L-homocysteine [RHEA:42708]
